L-valine degradation in Lepidopterella palustris CBS 459.81

Class: Amino-acid degradation. Proteins placed by automatic annotation (unreviewed entries).

Member: 3-hydroxyisobutyrate dehydrogenase (EC 1.1.1.31). Genes: K432DRAFT_303579 (A0A8E2E5D2)
  3-hydroxy-2-methylpropanoate + NAD(+) = 2-methyl-3-oxopropanoate + NADH + H(+) [RHEA:17681]
